Glycine, serine, alanine, and threonine metabolism in Staphylococcus epidermidis NIHLM039
Subsystem of AGORA2 Staphylococcus epidermidis NIHLM039, a genome-scale metabolic model of Staphylococcus epidermidis NIHLM039, version 2.01. It holds 22 reactions and 29 genes.

- L-aspartate + ATP → 4-Phospho-L-aspartate + ADP in the cytosol. aspartate kinase, irreversible, encoded by 979209.3.769.peg or 979209.3.835.peg.
- L-Aspartate 4-semialdehyde + NADP+ + phosphate ⇌ 4-Phospho-L-aspartate + H+ + NADPH in the cytosol. aspartate-semialdehyde dehydrogenase (EC 1.2.1.11), encoded by 979209.3.768_2.peg.
- Choline + NAD+ → betaine aldehyde + H+ + NADH in the cytosol. choline dehydrogenase (EC 1.1.1.-, 1.1.1.1), encoded by HMPREF9985_RS02165 or (HMPREF9985_RS04540 or WP_001832329.1 or HMPREF9985_RS05125).
- betaine aldehyde + H2O + NAD+ → glycine betaine + 2 H+ + NADH in the cytosol. betaine-aldehyde dehydrogenase (EC 1.2.1.8), encoded by HMPREF9985_RS02160.
- betaine aldehyde + H2O + NADP+ → glycine betaine + 2 H+ + NADPH in the cytosol. betaine-aldehyde dehydrogenase (EC 1.2.1.8), encoded by HMPREF9985_RS02160.
- H+ + 3-hydroxypyruvate + NADH ⇌ D-glycerate + NAD+ in the cytosol. glycerate dehydrogenase (EC 1.1.1.29), encoded by (HMPREF9985_RS05680 or HMPREF9985_RS03455) or (HMPREF9985_RS05680 or HMPREF9985_RS03455) or (HMPREF9985_RS05680 or HMPREF9985_RS03455).
- H+ + 3-hydroxypyruvate + NADPH ⇌ D-glycerate + NADP+ in the cytosol. Glycerate dehydrogenase (NADP) (EC 1.1.1.79, 1.1.1.81), encoded by (HMPREF9985_RS03455 or HMPREF9985_RS05680) or (HMPREF9985_RS03455 or HMPREF9985_RS05680).
- L-homoserine + NAD+ ⇌ L-Aspartate 4-semialdehyde + H+ + NADH in the cytosol. homoserine dehydrogenase (NADH) (EC 1.1.1.3), encoded by 979209.3.834.peg.
- L-homoserine + NADP+ ⇌ L-Aspartate 4-semialdehyde + H+ + NADPH in the cytosol. homoserine dehydrogenase (NADPH) (EC 1.1.1.3), encoded by 979209.3.834.peg.
- ATP + L-homoserine → ADP + H+ + O-phosphonato-L-homoserine(2-) in the cytosol. homoserine kinase (EC 2.7.1.39), encoded by 979209.3.832_6.peg.
- H2O + O-phosphonato-L-homoserine(2-) → phosphate + L-threonine in the cytosol. Threonine Synthase (EC 4.2.3.1), encoded by 979209.3.833.peg.
- L-threonine → Acetaldehyde + Glycine in the cytosol. Threonine aldolase, encoded by 979209.3.848.peg.
- Glycine + H+ + Lipoylprotein → S-Aminomethyldihydrolipoylprotein + CO2 in the cytosol. glycine-cleavage complex (EC 1.4.4.2), encoded by HMPREF9985_RS08485 or HMPREF9985_RS08490.
- S-Aminomethyldihydrolipoylprotein + 5,6,7,8-Tetrahydrofolate → Dihydrolipolprotein + 5,10-Methylenetetrahydrofolate + Ammonium in the cytosol. glycine cleavage complex (EC 2.1.2.10), encoded by (HMPREF9985_RS05565 and HMPREF9985_RS08495) or (purN or HMPREF9985_RS06345).
- Dihydrolipolprotein + NAD+ → H+ + Lipoylprotein + NADH in the cytosol. glycine-cleavage complex (EC 1.8.1.4), encoded by WP_002470581.1 or (HMPREF9985_RS05565 and unknown gene) or (HMPREF9985_RS05565 and HMPREF9985_RS08490 and HMPREF9985_RS08485).
- L-serine + 5,6,7,8-Tetrahydrofolate ⇌ Glycine + H2O + 5,10-Methylenetetrahydrofolate in the cytosol. Glycine Hydroxymethyltransferase, Reversible (EC 2.1.2.1), encoded by 979209.3.309.peg.
- NAD+ + L-threonine → L-2-amino-3-oxobutanoic acid + H+ + NADH in the cytosol. L-threonine dehydrogenase (EC 1.1.1.103), encoded by 979209.3.1508.peg.
- L-threonine → 2-Oxobutanoate + Ammonium in the cytosol. L-Threonine Deaminase (EC 4.3.1.19), encoded by 979209.3.265_3.peg.
- 3-Phospho-D-glycerate + NAD+ ⇌ 3-phosphonatooxypyruvate(3-) + H+ + NADH in the cytosol. 3-Phospho-D-glycerateNAD+ 2-oxidoreductase (EC 1.1.1.95), encoded by 979209.3.126.peg or 979209.3.453.peg.
- 3-phosphonatooxypyruvate(3-) + L-glutamate → 2-Oxoglutarate + O-Phospho-L-serine in the cytosol. Phosphoserine Transaminase (EC 2.6.1.52), encoded by 979209.3.454_3.peg.
- H2O + O-Phospho-L-serine → phosphate + L-serine in the cytosol. Phosphoserine Phosphatase (L-Serine) (EC 3.1.3.3), encoded by 979209.3.452_4.peg.
- Hydrogen sulfide + L-serine → L-cysteine + H2O in the cytosol. L-Serine hydro-lyase (adding homocysteine), encoded by HMPREF9985_RS00345.